L-isoleucine biosynthesis in Bradyrhizobium cajani

Class: Amino-acid biosynthesis. Proteins placed by automatic annotation (unreviewed entries).

Sub-pathway: 2-oxobutanoate from pyruvate
Step 1 of 3: (R)-citramalate synthase (EC 2.3.3.21). Genes: GPL20_28695 (A0A844TD47)
  pyruvate + acetyl-CoA + H2O = (3R)-citramalate + CoA + H(+) [RHEA:19045]

Sub-pathway: L-isoleucine from 2-oxobutanoate
Step 1 of 4: acetolactate synthase (EC 2.2.1.6). Genes: GPL20_19850 (A0A844TIQ6), ilvN (GPL20_19840, A0A844TL08)
  2 pyruvate + H(+) = (2S)-2-acetolactate + CO2 [RHEA:25249]
Step 2 of 4: ketol-acid reductoisomerase (NADP(+)) (EC 1.1.1.86); ketol-acid reductoisomerase [NAD(P)(+)] (EC 1.1.1.383). Genes: ilvC (GPL20_19820, A0A844TAH5)
  (2R)-2,3-dihydroxy-3-methylbutanoate + NADP(+) = (2S)-2-acetolactate + NADPH + H(+) [RHEA:22068]
  (2R,3R)-2,3-dihydroxy-3-methylpentanoate + NADP(+) = (S)-2-ethyl-2-hydroxy-3-oxobutanoate + NADPH + H(+) [RHEA:13493]
Step 3 of 4: dihydroxy-acid dehydratase (EC 4.2.1.9). Genes: ilvD (GPL20_18070, A0A844TIV3)
  (2R)-2,3-dihydroxy-3-methylbutanoate = 3-methyl-2-oxobutanoate + H2O [RHEA:24809]
  (2R,3R)-2,3-dihydroxy-3-methylpentanoate = (S)-3-methyl-2-oxopentanoate + H2O [RHEA:27694]
Step 3 of 4: dihydroxy-acid dehydratase (EC 4.2.1.9). Genes: ilvD (GPL20_00770, A0A844T983), ilvD (GPL20_29735, A0A844TRK3)
  (2R,3R)-2,3-dihydroxy-3-methylpentanoate = (S)-3-methyl-2-oxopentanoate + H2O [RHEA:27694]
  (2R)-2,3-dihydroxy-3-methylbutanoate = 3-methyl-2-oxobutanoate + H2O [RHEA:24809]
Step 4 of 4: branched-chain-amino-acid transaminase (EC 2.6.1.42). Genes: ilvE (GPL20_10740, A0A844TC25)
  L-leucine + 2-oxoglutarate = 4-methyl-2-oxopentanoate + L-glutamate [RHEA:18321]
  L-valine + 2-oxoglutarate = 3-methyl-2-oxobutanoate + L-glutamate [RHEA:24813]
  L-isoleucine + 2-oxoglutarate = (S)-3-methyl-2-oxopentanoate + L-glutamate [RHEA:24801]
Step 4 of 4: branched-chain-amino-acid transaminase (EC 2.6.1.42). Genes: GPL20_05445 (A0A844T061)
  L-isoleucine + 2-oxoglutarate = (S)-3-methyl-2-oxopentanoate + L-glutamate [RHEA:24801]
  L-leucine + 2-oxoglutarate = 4-methyl-2-oxopentanoate + L-glutamate [RHEA:18321]
  L-valine + 2-oxoglutarate = 3-methyl-2-oxobutanoate + L-glutamate [RHEA:24813]
